Pathway: beta-Alanine metabolism - Lancefieldella parvula
KEGG pathway apv00410
Organism: Lancefieldella parvula (Prokaryotes > Bacteria > Actinomycetota > Lancefieldella)
Genes are placed on KEGG's reference pathway by orthology. The organism may not use every step.
Class: Metabolism > Metabolism of other amino acids

Reactions:
* beta-Alanine => Pantothenate. ATP + (R)-Pantoate + beta-Alanine <=> AMP + Diphosphate + Pantothenate (R02473, EC 6.3.2.1). Catalysed by pantoate ligase / CMP/dCMP kinase: Apar_0725.
* 5,6-Dihydrouracil <=> 3-Ureidopropionate. 5,6-Dihydrouracil + H2O <=> 3-Ureidopropionate (R02269, EC 3.5.2.2). Catalysed by dihydropyrimidinase: Apar_0244.
